L-homocysteine biosynthesis in Avrilella dinanensis

Class: Amino-acid biosynthesis. Proteins placed by automatic annotation (unreviewed entries).

Sub-pathway: L-homocysteine from S-adenosyl-L-homocysteine
Step 1 of 1: adenosylhomocysteinase (EC 3.13.2.1). Genes: ahcY (CDL10_04670, A0A2M9R4V7)
  S-adenosyl-L-homocysteine + H2O = L-homocysteine + adenosine [RHEA:21708]
